Carubv10014276m.g targets
Capsella rubella, PlantRegMap

Method: promoter motif matches that lie in conserved elements or pass the FunTFBS conservation filter

Targets with a functional binding site (FunTFBS) (73):
Carubv10000434m.g, Carubv10000556m.g, Carubv10002274m.g, Carubv10003003m.g, Carubv10003514m.g, Carubv10003659m.g, Carubv10003887m.g, Carubv10004399m.g, Carubv10005044m.g, Carubv10005096m.g, Carubv10005477m.g, Carubv10005547m.g, Carubv10005664m.g, Carubv10006425m.g, Carubv10006593m.g, Carubv10007181m.g, Carubv10007275m.g, Carubv10007314m.g, Carubv10007678m.g, Carubv10009438m.g, Carubv10010464m.g, Carubv10010655m.g, Carubv10011005m.g, Carubv10011673m.g, Carubv10011730m.g,
Carubv10011830m.g, Carubv10012045m.g, Carubv10012068m.g, Carubv10012323m.g, Carubv10012832m.g, Carubv10013409m.g, Carubv10013830m.g, Carubv10014065m.g, Carubv10014250m.g, Carubv10014254m.g, Carubv10014462m.g, Carubv10014469m.g, Carubv10014639m.g, Carubv10015626m.g, Carubv10015761m.g, Carubv10015789m.g, Carubv10015794m.g, Carubv10015955m.g, Carubv10016231m.g, Carubv10016767m.g, Carubv10018142m.g, Carubv10018964m.g, Carubv10019105m.g, Carubv10019500m.g, Carubv10019533m.g,
Carubv10019616m.g, Carubv10019884m.g, Carubv10021103m.g, Carubv10021554m.g, Carubv10022327m.g, Carubv10022462m.g, Carubv10022630m.g, Carubv10023041m.g, Carubv10023769m.g, Carubv10024316m.g, Carubv10024446m.g, Carubv10024516m.g, Carubv10025159m.g, Carubv10025194m.g, Carubv10025400m.g, Carubv10025796m.g, Carubv10025803m.g, Carubv10025880m.g, Carubv10026355m.g, Carubv10027134m.g, Carubv10027642m.g, Carubv10028522m.g, Carubv10028671m.g

Targets with a motif in a conserved element (186):
Carubv10012671m.g, Carubv10025358m.g, Carubv10022548m.g, Carubv10010400m.g, Carubv10025425m.g, Carubv10014487m.g, Carubv10007815m.g, Carubv10016173m.g, Carubv10002989m.g, Carubv10015937m.g, Carubv10010705m.g, Carubv10021350m.g, Carubv10000319m.g, Carubv10006254m.g, Carubv10002742m.g, Carubv10005715m.g, Carubv10000756m.g, Carubv10021397m.g, Carubv10011509m.g, Carubv10001192m.g, Carubv10021966m.g, Carubv10012069m.g, Carubv10020102m.g, Carubv10016670m.g, Carubv10005874m.g,
Carubv10011825m.g, Carubv10003705m.g, Carubv10019266m.g, Carubv10015089m.g, Carubv10022305m.g, Carubv10015041m.g, Carubv10028296m.g, Carubv10008817m.g, Carubv10005578m.g, Carubv10015465m.g, Carubv10011627m.g, Carubv10018592m.g, Carubv10026882m.g, Carubv10028388m.g, Carubv10006680m.g, Carubv10004123m.g, Carubv10021347m.g, Carubv10012019m.g, Carubv10027509m.g, Carubv10012174m.g, Carubv10006891m.g, Carubv10022337m.g, Carubv10003175m.g, Carubv10011484m.g, Carubv10023563m.g,
Carubv10001505m.g, Carubv10016338m.g, Carubv10010164m.g, Carubv10015013m.g, Carubv10023708m.g, Carubv10022370m.g, Carubv10024275m.g, Carubv10021767m.g, Carubv10027812m.g, Carubv10003494m.g, Carubv10000532m.g, Carubv10000364m.g, Carubv10014518m.g, Carubv10018335m.g, Carubv10019285m.g, Carubv10026454m.g, Carubv10025027m.g, Carubv10014004m.g, Carubv10016933m.g, Carubv10002528m.g, Carubv10008098m.g, Carubv10028253m.g, Carubv10024591m.g, Carubv10028458m.g, Carubv10002187m.g,
Carubv10026121m.g, Carubv10004955m.g, Carubv10007380m.g, Carubv10028595m.g, Carubv10019792m.g, Carubv10019721m.g, Carubv10018326m.g, Carubv10010479m.g, Carubv10007207m.g, Carubv10015296m.g, Carubv10002530m.g, Carubv10002737m.g, Carubv10025530m.g, Carubv10011424m.g, Carubv10021846m.g, Carubv10018192m.g, Carubv10022931m.g, Carubv10007129m.g, Carubv10016207m.g, Carubv10024108m.g, Carubv10018265m.g, Carubv10013010m.g, Carubv10002489m.g, Carubv10018520m.g, Carubv10020513m.g,
Carubv10013439m.g, Carubv10018616m.g, Carubv10011978m.g, Carubv10010915m.g, Carubv10005061m.g, Carubv10000016m.g, Carubv10002583m.g, Carubv10026964m.g, Carubv10001139m.g, Carubv10015587m.g, Carubv10012071m.g, Carubv10007756m.g, Carubv10006394m.g, Carubv10011418m.g, Carubv10009215m.g, Carubv10012900m.g, Carubv10018034m.g, Carubv10017554m.g, Carubv10017427m.g, Carubv10024533m.g, Carubv10027988m.g, Carubv10018918m.g, Carubv10024339m.g, Carubv10015354m.g, Carubv10015940m.g,
Carubv10012765m.g, Carubv10007359m.g, Carubv10028494m.g, Carubv10003289m.g, Carubv10002645m.g, Carubv10022518m.g, Carubv10018501m.g, Carubv10001718m.g, Carubv10010260m.g, Carubv10020432m.g, Carubv10002553m.g, Carubv10002418m.g, Carubv10015582m.g, Carubv10010786m.g, Carubv10007935m.g, Carubv10016048m.g, Carubv10024939m.g, Carubv10011515m.g, Carubv10010845m.g, Carubv10002384m.g, Carubv10012753m.g, Carubv10007188m.g, Carubv10016625m.g, Carubv10003211m.g, Carubv10017496m.g,
Carubv10012877m.g, Carubv10010930m.g, Carubv10015493m.g, Carubv10022406m.g, Carubv10024140m.g, Carubv10004347m.g, Carubv10003533m.g, Carubv10012867m.g, Carubv10010082m.g, Carubv10016234m.g, Carubv10005361m.g, Carubv10006857m.g, Carubv10024641m.g, Carubv10005373m.g, Carubv10021719m.g, Carubv10002887m.g, Carubv10003645m.g, Carubv10022312m.g, Carubv10012561m.g, Carubv10028461m.g, Carubv10008578m.g, Carubv10011173m.g, Carubv10025821m.g, Carubv10022282m.g, Carubv10006728m.g,
Carubv10003001m.g, Carubv10011926m.g, Carubv10002806m.g, Carubv10001815m.g, Carubv10007649m.g, Carubv10002709m.g, Carubv10003388m.g, Carubv10019984m.g, Carubv10015240m.g, Carubv10003898m.g, Carubv10010673m.g
